Organism: Christiangramia fulva. Proteins placed by automatic annotation (unreviewed entries).

Sub-pathway: CTP from cytidine
Step 1 of 3: uridine/cytidine kinase (EC 2.7.1.48). Genes: C7S20_12200 (A0A2R3Z6V8)
  cytidine + ATP = CMP + ADP + H(+) [RHEA:24674]
  uridine + ATP = UMP + ADP + H(+) [RHEA:16825]

Pathway: CTP biosynthesis via salvage pathway (pyrimidine metabolism) in Christiangramia fulva.
